7,8-dihydroneopterin triphosphate biosynthesis in Saprospira grandis str. Lewin

Class: Cofactor biosynthesis. Proteins placed by automatic annotation (unreviewed entries).

Sub-pathway: 7,8-dihydroneopterin triphosphate from GTP
Step 1 of 1: GTP cyclohydrolase I (EC 3.5.4.16). Genes: folE (SGRA_3353, H6L144)
  GTP + H2O = 7,8-dihydroneopterin 3'-triphosphate + formate + H(+) [RHEA:17473]
